superpathway of anthocyanin biosynthesis (from pelargonidin 3-O-glucoside)

Organism: Oryza rufipogon
Source: OrufipogonCyc enzyme list, placed on PMN pathways by enzyme name (computationally predicted pathway/genome database)

Steps:
1. UDP-α-D-glucose + pelargonidin-3-O-β-D-glucoside => pelargonidin 3-O-sophoroside + UDP + H+ (EC 2.4.1.-; RXN-8177)
   no enzyme is linked to this step in the database
[pelargonidin conjugates biosynthesis]
2. UDP-β-L-rhamnose + pelargonidin-3-O-β-D-glucoside => pelargonidin-3-O-rutinoside + UDP + H+ (EC 2.4.1.-; RXN-7830)
   no enzyme is linked to this step in the database
3. UDP-α-D-glucose + pelargonidin-3-O-rutinoside => pelargonidin-3-O-rutinoside-5-O-β-D-glucoside + UDP + H+ (EC 2.4.1.116; RXN-7832)
   no enzyme is linked to this step in the database
4. pelargonidin-3-O-β-D-glucoside + UDP-α-D-glucose => pelargonidin-3,5-di-O-β-D-glucoside + UDP (EC 2.4.1; RXN-7828)
   no enzyme is linked to this step in the database
5. pelargonidin-3-O-β-D-glucoside + malonyl-CoA => pelargonidin-3-O-(6-O-malonyl-β-D-glucoside) + coenzyme A (EC 2.3.1.171; RXN-7834)
   enzyme: pelargonidin 3-O-glucoside 6\"-O-malonyltransferase, encoded by ORUFI10G09630, ORUFI07G11670, ORUFI12G17810, ORUFI06G02980
6. pelargonidin-3-O-β-D-glucoside + (E)-caffeoyl-CoA => pelargonidin 3-O-β-D-caffeoylglucoside + pelargonidin 3-O-β-D-caffeoylglucoside + coenzyme A (EC 2.3.1; RXN-7997)
   enzyme: pelargonidin 3-O-glucoside 6''-O-caffeoyltransferase, encoded by ORUFI04G28440
7. (E)-4-coumaroyl-CoA + pelargonidin-3-O-β-D-glucoside => pelargonidin 3-O-β-D-p-coumaroylglucoside + coenzyme A (EC 2.3.1.-; RXN-7998)
   enzyme: pelargonidin 3-O-glucoside 6''-O-p-coumaroyltransferase, encoded by ORUFI04G28440
[salvianin biosynthesis]
8. UDP-α-D-glucose + pelargonidin 3-O-β-D-caffeoylglucoside => bisdemalonylsalvianin + UDP (EC 2.4.1; RXN-8140)
   no enzyme is linked to this step in the database
   follows step 6
9. pelargonidin-3,5-di-O-β-D-glucoside + (E)-caffeoyl-CoA => bisdemalonylsalvianin + coenzyme A (EC 2.3.1; RXN-8138)
   enzyme: caffeoyl-CoA:pelargonidin-3,5-diglucoside-6''-O-acyltransferase, encoded by ORUFI04G28440
   follows step 4
10. bisdemalonylsalvianin + malonyl-CoA => coenzyme A + monodemalonylsalvianin (EC 2.3.1.172; 2.3.1.172-RXN)
   enzyme: malonyl-CoA:pelargonidin-3-O-(6-caffeoyl-beta-D-glucoside)-5-O-beta-D-glucoside 6-O-malonyltransferase, encoded by ORUFI04G10660
   follows step 8
11. monodemalonylsalvianin + malonyl-CoA => salvianin + coenzyme A (EC 2.3.1.214; RXN-8139)
   no enzyme is linked to this step in the database

Genes (6): ORUFI10G09630, ORUFI07G11670, ORUFI12G17810, ORUFI06G02980, ORUFI04G28440, ORUFI04G10660

Identifier: PWY-5312
Pathway class: Anthocyanin Biosynthesis
Sub-pathways: pelargonidin conjugates biosynthesis; salvianin biosynthesis
Expected taxonomic range: Spermatophyta
Expected taxonomic range: Magnoliopsida
References: PMID 11809447, 10066805, 10845463, 12481098, 15842621, 15165190, 11905966, 751641, 11598135

Summary (from the reference record of this pathway):
General background: The superpathway of anthocyanin biosynthesis that originates from pelargonidin 3-O-glucoside comprises the formation of compounds such as salvianin, anthocyanidin sophoroside and pelargondin conjugates. Those anthocyanins contribute to the wide variation of flower colors in various species being likewise attractive for pollinating insects and floriculturists. Salvianin, the predominant anthocyanin causing the scarlet flower coloration of Salvia splendens has two malonyl groups linked to the 4" and 6"-hydroxyl groups of the 5-glucosyl moiety [PMID 11809447]. Its biosynthesis represents a species-specific variety of the decoration of pelargonin that involves glucosylation and aromatic and aliphatic acylation to increase stability, solubility and color variation of the chromophoric anthocyanins [PMID 10066805] [PMID 10845463]. Anthocyanins are produced in two distinguished sets of reactions, the first one (early-stage) leading to the first stable anthocyanidin, i.e. anthocyanidin-3-O-glucosides and the second one (late-stage) comprising further modification of those compounds such as glycosylation, acylation and methylation. These late-stage reactions are concerned with fine adjustment for a variety of floral color which is diverse and less understood than the steps involved in the early-stage reactions [PMID 10066805] [PMID 10845463]. The decoration of pelargonidin is typical for a variety of plants such as Perilla frutescens, Verbena hybrida, Silene dioica [PMID 10066805] and Dahlia variabilis [PMID 12481098]. Many of the above mentioned plants are characterized by anthocyanins that are intermediately 5-O-glucosylated. Antocyanidins often occur as sophoroside, i.e. a diglucoside that consists of glucose attached to the 2''-O-position of the 3-O-glucose moiety of anthocyanidins. The anthocyanidin that confers the bright blue color to Ipomoea nil (a member of the Convolvulacea) is a sophoroside that forms a complex with several caffeoyl residues, known as Wedding Bells Anthocyanin (HBA). Reddish-brown flowers of dusky mutants of Ipomoea nil contain Heavenly Blue Antocyanin (WBA) representing the most favorite flower hue for Japanese floriculturists [PMID 15842621]. About the pathways: Salvianin Pelargonidin 3-O-β-D-glucoside represents the starting compound that is stepwise converted into bisdemalonylsalvianin, the precursor for the aliphatic acylation with malonyl-CoA. Those reactions involve 5-O-glucosylation [PMID 10066805] and 3-aromatic acylation with caffeic acid [PMID 10845463] which may proceed via two parallel pathway branches. Bisdemalonylsalvianin is further malonylated twice on its 5-O-glucosidic moiety which is carried out by two different regio-specific malonyltransferases [PMID 11598135] [PMID 15165190]. Pelargonidin conjugates The 5-O-glucosylation of anthocyanidin-3-O-glucosides, catalyzed by the anthocyanin 5-O-glucosyltransferase (5-GT) does not significantly change the color of anthocyanins but is important for further modification of anthocyanin molecules [PMID 11905966] [PMID 10066805]. A significant contribution to intensification of color and color shift towards blue is accomplished by aromatic acylation with hydroxycinnamic acids of the anthocyanin molecules due to a bathochromic shift. The enzyme catalyzing this step, anthocyanin 3-O-glucoside-6"-O-acyltransferase has been characterized in Perilla frutescens [PMID 10845463]. The exact metabolic succession of aromatic acylation (C-ring 3-position, A-ring 5-position) of the anthocyanin glucosides (mono-, diglucoside) is not known and may depend on the species involved. The malonylation of anthocyanins, for instance catalyzed by the anthocyanidin 3-O-glucoside-6"-O-malonyltransferase [PMID 12481098] generally occurs under strict regiocontrol during the late stage of their biosynthesis. Other modifications of the anthocyanins involve further glycosylations catalyzed by anthocyanidin 3-O-glucoside-6"-O-rhamnosyltransferase and anthocyanidin 3-O-rutinoside-5-O-glucosyltransferase [PMID 751641]. Anthocyanin sophoroside The crucial step in the formation of anthocyanidin sophoroside as precursors for HBA and WBA in Ipomoea is catalyzed by the anthocyanidin 3-O-glucoside 2-O''-glucosyltransferase (3GGT). The enzyme adds glucose to anthocyanidin 3-glucosides at the 2''-O-position of the glucose moiety forming the corresponding sophorosides. Although the enzyme accepts all three major anthocyanidin 3-O-glucoside, anthocyanidin 3,5-diglucoside are not suitable substrates for the 3GGT [PMID 15842621].
